One subsystem of AGORA2 Neofamilia massiliensis DSM 100639, a genome-scale metabolic model of Neofamilia massiliensis DSM 100639, version 2.01: 3 reactions and 4 genes.
Reactions are grouped by the subsystem they have in other AGORA2 strains.

reaction | equation | compartment | EC | gene rule | PMID
N-acetylglutamate synthase | Acetyl-CoA + L-glutamate -> N-acetyl-L-glutamate(2-) + CoA + H+ | cytoplasm | 2.3.1.1 | BN2667_RS09245 or BN2667_RS01110 or BN2667_RS02620 | -
L-Glutamate 5-Semialdehyde Dehydratase (Spontaneous) | L-Glutamate 5-semialdehyde -> 1-Pyrroline-5-carboxylate + H2O + H+ | cytoplasm | - | - | -
ornithine carbamoyltransferase | Carbamoyl phosphate + Ornithine <-> L-citrulline + H+ + phosphate | cytoplasm | 2.1.3.3 | BN2667_RS07435 | -

Genes: BN2667_RS09245, BN2667_RS01110, BN2667_RS02620, BN2667_RS07435

Subsystem: Urea cycle